Organism: Companilactobacillus allii. Proteins placed by automatic annotation (unreviewed entries).

Sub-pathway: glycine from L-serine
Step 1 of 1: glycine hydroxymethyltransferase (EC 2.1.2.1). Genes: glyA (BTM29_11590, A0A1P8Q5M2)
  (6R)-5,10-methylene-5,6,7,8-tetrahydrofolate + glycine + H2O = (6S)-5,6,7,8-tetrahydrofolate + L-serine [RHEA:15481]

Pathway: glycine biosynthesis (amino-acid biosynthesis) in Companilactobacillus allii.
